# Nucleotide metabolism > deoxynucleotides > salvage pathway > thymidylate kinase

Organism: Zea mays
Source: MapMan bin assignment (PLAZA 5.0)

Genes assigned to this bin (4):
- Zm00001eb208950
- Zm00001eb311360
- LOC103647875 (thymidylate kinase)
- LOC100283933 (uncharacterized LOC100283933)

Identifier: 6.3.2.3
Parent bin: Nucleotide metabolism > deoxynucleotides > salvage pathway
